Malonyl-CoA biosynthesis in Neisseria meningitidis MC58

Class: Lipid metabolism. Proteins placed by automatic annotation (unreviewed entries).

Sub-pathway: malonyl-CoA from acetyl-CoA
Step 1 of 1: biotin carboxylase (EC 6.3.4.14). Genes: accC (NMB1861, Q9JXW3)
  N(6)-biotinyl-L-lysyl-[protein] + hydrogencarbonate + ATP = N(6)-carboxybiotinyl-L-lysyl-[protein] + ADP + phosphate + H(+) [RHEA:13501]
Step 1 of 1: acetyl-CoA carboxytransferase (EC 2.1.3.15). Genes: accD (NMB0679, Q9K0D3)
  N(6)-carboxybiotinyl-L-lysyl-[protein] + acetyl-CoA = N(6)-biotinyl-L-lysyl-[protein] + malonyl-CoA [RHEA:54728]
